Pathway: Lipoic acid metabolism - Martes martes (European pine marten)
KEGG pathway mmaq00785
Organism: Martes martes (European pine marten)
Projected from a reference pathway through KEGG orthologs, so not all of it need apply to this organism.
Only part of this genome's gene assignments is listed here.
Class: Metabolism > Metabolism of cofactors and vitamins

## Glycine cleavage system (module M00621, partly present)
1) Glycine + Lipoylprotein => [Protein]-S8-aminomethyldihydrolipoyllysine + CO2. Reaction R03425.
2) [Protein]-S8-aminomethyldihydrolipoyllysine + Tetrahydrofolate <=> Dihydrolipoylprotein + 5,10-Methylenetetrahydrofolate + Ammonia (R04125, EC 2.1.2.10). Catalysed by glycine cleavage system T protein (aminomethyltransferase): AMT (308345427).
3) Dihydrolipoylprotein <=> Lipoylprotein. Dihydrolipoylprotein + NAD+ <=> Lipoylprotein + NADH + H+ (R03815, EC 1.8.1.4). Catalysed by dihydrolipoyl dehydrogenase: DLD (308352425).
4) From the substrate of step 2: Glycine + Tetrahydrofolate => Ammonia + 5,10-Methylenetetrahydrofolate. Glycine + Tetrahydrofolate + NAD+ <=> 5,10-Methylenetetrahydrofolate + Ammonia + CO2 + NADH + H+ (R01221, EC 1.4.1.27). Catalysed by dihydrolipoyl dehydrogenase: DLD; glycine cleavage system T protein (aminomethyltransferase): AMT.

## Further reactions
* Pyruvate + Thiamin diphosphate => 2-(alpha-Hydroxyethyl)thiamine diphosphate. Pyruvate + Thiamin diphosphate <=> 2-(alpha-Hydroxyethyl)thiamine diphosphate + CO2 (R00014, EC 1.2.4.1). Catalysed by pyruvate dehydrogenase E1 component subunit beta: PDHB (308347960), LOC308354437 (308354437).
* 2-(alpha-Hydroxyethyl)thiamine diphosphate + Enzyme N6-(lipoyl)lysine <=> [Dihydrolipoyllysine-residue acetyltransferase] S-acetyldihydrolipoyllysine + Thiamin diphosphate (R03270, EC 1.2.4.1). Catalysed by pyruvate dehydrogenase E1 component subunit beta: PDHB, LOC308354437.
* Enzyme N6-(dihydrolipoyl)lysine <=> Enzyme N6-(lipoyl)lysine. Enzyme N6-(dihydrolipoyl)lysine + NAD+ <=> Enzyme N6-(lipoyl)lysine + NADH + H+ (R07618, EC 1.8.1.4). Catalysed by dihydrolipoyl dehydrogenase: DLD.
* 2-Oxoglutarate + Thiamin diphosphate => 3-Carboxy-1-hydroxypropyl-ThPP. 2-Oxoglutarate + Thiamin diphosphate <=> 3-Carboxy-1-hydroxypropyl-ThPP + CO2 (R00621, EC 1.2.4.2). Catalysed by 2-oxoglutarate dehydrogenase E1 component: OGDH (308352713), OGDHL (308355492).
* 3-Carboxy-1-hydroxypropyl-ThPP + Enzyme N6-(lipoyl)lysine <=> [Dihydrolipoyllysine-residue succinyltransferase] S-succinyldihydrolipoyllysine + Thiamin diphosphate (R03316, EC 1.2.4.2). Catalysed by 2-oxoglutarate dehydrogenase E1 component: OGDH, OGDHL.
* Links Thiamin diphosphate + 3-Methyl-2-oxobutanoic acid and 2-Methyl-1-hydroxypropyl-ThPP. 3-Methyl-2-oxobutanoic acid + Thiamin diphosphate <=> 2-Methyl-1-hydroxypropyl-ThPP + CO2 (R07599, EC 1.2.4.4). Catalysed by 2-oxoisovalerate dehydrogenase E1 component subunit alpha: BCKDHA (308358062).
* Links 2-Methyl-1-hydroxypropyl-ThPP + Enzyme N6-(lipoyl)lysine and Thiamin diphosphate + [Dihydrolipoyllysine-residue (2-methylpropanoyl)transferase] S-(2-methylpropanoyl)dihydrolipoyllysine. 2-Methyl-1-hydroxypropyl-ThPP + Enzyme N6-(lipoyl)lysine <=> [Dihydrolipoyllysine-residue (2-methylpropanoyl)transferase] S-(2-methylpropanoyl)dihydrolipoyllysine + Thiamin diphosphate (R07600, EC 1.2.4.4). Catalysed by 2-oxoisovalerate dehydrogenase E1 component subunit alpha: BCKDHA.
* Links Thiamin diphosphate + 4-Methyl-2-oxopentanoate and 3-Methyl-1-hydroxybutyl-ThPP. 4-Methyl-2-oxopentanoate + Thiamin diphosphate <=> 3-Methyl-1-hydroxybutyl-ThPP + CO2 (R07601, EC 1.2.4.4). Catalysed by 2-oxoisovalerate dehydrogenase E1 component subunit alpha: BCKDHA.
* Links 3-Methyl-1-hydroxybutyl-ThPP + Enzyme N6-(lipoyl)lysine and Thiamin diphosphate + [Dihydrolipoyllysine-residue (2-methylpropanoyl)transferase] S-(3-methylbutanoyl)dihydrolipoyllysine. 3-Methyl-1-hydroxybutyl-ThPP + Enzyme N6-(lipoyl)lysine <=> [Dihydrolipoyllysine-residue (2-methylpropanoyl)transferase] S-(3-methylbutanoyl)dihydrolipoyllysine + Thiamin diphosphate (R07602, EC 1.2.4.4). Catalysed by 2-oxoisovalerate dehydrogenase E1 component subunit alpha: BCKDHA.
* Links Thiamin diphosphate + (S)-3-Methyl-2-oxopentanoic acid and 2-Methyl-1-hydroxybutyl-ThPP. (S)-3-Methyl-2-oxopentanoic acid + Thiamin diphosphate <=> 2-Methyl-1-hydroxybutyl-ThPP + CO2 (R07603, EC 1.2.4.4). Catalysed by 2-oxoisovalerate dehydrogenase E1 component subunit alpha: BCKDHA.
* Links 2-Methyl-1-hydroxybutyl-ThPP + Enzyme N6-(lipoyl)lysine and Thiamin diphosphate + [Dihydrolipoyllysine-residue (2-methylpropanoyl)transferase] S-(2-methylbutanoyl)dihydrolipoyllysine. 2-Methyl-1-hydroxybutyl-ThPP + Enzyme N6-(lipoyl)lysine <=> [Dihydrolipoyllysine-residue (2-methylpropanoyl)transferase] S-(2-methylbutanoyl)dihydrolipoyllysine + Thiamin diphosphate (R07604, EC 1.2.4.4). Catalysed by 2-oxoisovalerate dehydrogenase E1 component subunit alpha: BCKDHA.
* (R)-Lipoate => Lipoyl-AMP. ATP + (R)-Lipoate <=> Diphosphate + Lipoyl-AMP (R07770, EC 6.3.1.20). Catalysed by medium-chain acyl-CoA ligase / lipoate-activating enzyme: ACSM1 (308359293).
